L-kynurenine degradation in Letharia columbiana

Class: Amino-acid degradation. Proteins placed by automatic annotation (unreviewed entries).

Sub-pathway: L-alanine and anthranilate from L-kynurenine
Step 1 of 1: kynureninase (EC 3.7.1.3). Genes: BNA5 (HO173_007967, A0A8H6L337)
  L-kynurenine + H2O = anthranilate + L-alanine + H(+) [RHEA:16813]
  3-hydroxy-L-kynurenine + H2O = 3-hydroxyanthranilate + L-alanine + H(+) [RHEA:25143]
